Organism: Geobacter argillaceus. Proteins placed by automatic annotation (unreviewed entries).

Sub-pathway: L-tryptophan from chorismate
Step 1 of 5: anthranilate synthase (EC 4.1.3.27). Genes: trpE (JN12_00698, A0A562WQU5)
  chorismate + L-glutamine = anthranilate + pyruvate + L-glutamate + H(+) [RHEA:21732]
Step 2 of 5: anthranilate phosphoribosyltransferase (EC 2.4.2.18). Genes: trpD (JN12_00696, A0A562WRI2)
  N-(5-phospho-beta-D-ribosyl)anthranilate + diphosphate = 5-phospho-alpha-D-ribose 1-diphosphate + anthranilate [RHEA:11768]
Step 3 of 5: phosphoribosylanthranilate isomerase (EC 5.3.1.24). Genes: trpF (JN12_00692, A0A562WSI2)
  N-(5-phospho-beta-D-ribosyl)anthranilate = 1-(2-carboxyphenylamino)-1-deoxy-D-ribulose 5-phosphate [RHEA:21540]
Step 4 of 5: indole-3-glycerol-phosphate synthase (EC 4.1.1.48). Genes: trpC (JN12_00694, A0A562WQV6)
  1-(2-carboxyphenylamino)-1-deoxy-D-ribulose 5-phosphate + H(+) = (1S,2R)-1-C-(indol-3-yl)glycerol 3-phosphate + CO2 + H2O [RHEA:23476]
Step 5 of 5: tryptophan synthase (EC 4.2.1.20). Genes: trpA (JN12_00684, A0A562WQU6), trpB (JN12_00693, A0A562WR52), trpB (JN12_00687, A0A562WR78)
  (1S,2R)-1-C-(indol-3-yl)glycerol 3-phosphate + L-serine = D-glyceraldehyde 3-phosphate + L-tryptophan + H2O [RHEA:10532]

Pathway: L-tryptophan biosynthesis (amino-acid biosynthesis) in Geobacter argillaceus.
